# Other types of O-glycan biosynthesis - Syngnathoides biaculeatus (alligator pipefish)
KEGG pathway sbia00514
Organism: Syngnathoides biaculeatus (alligator pipefish) (Eukaryotes > Animals > Fishes > other Teleostei)
Derived from the reference map by orthology, which does not show that the pathway is active here.
Class: Metabolism > Glycan biosynthesis and metabolism

## Reactions
* UDP-alpha-D-galactose + Procollagen 5-hydroxy-L-lysine <=> UDP + 5-(D-Galactosyloxy)-L-lysine-procollagen (R03380, EC 2.4.1.50). Catalysed by collagen beta-1,O-galactosyltransferase: cercam (133491095), colgalt2b (133504034), 133505932, colgalt1a (133514324); lysyl hydroxylase/galactosyltransferase/glucosyltransferase: plod3 (133494654).
* UDP-glucose + 5-(D-Galactosyloxy)-L-lysine-procollagen <=> UDP + 1,2-D-Glucosyl-5-D-(galactosyloxy)-L-lysine-procollagen (R04491, EC 2.4.1.66). Catalysed by lysyl hydroxylase/galactosyltransferase/glucosyltransferase: plod3.
* UDP-N-acetyl-D-galactosamine + [Protein]-L-serine <=> UDP + Tn antigen (R05907, EC 2.4.1.41). Catalysed by polypeptide N-acetylgalactosaminyltransferase: 133491736, 133491916, galnt11 (133492399), galnt6 (133493913), galnt14 (133496821), 133497612, galnt18b (133497898), galnt2 (133498009), galnt9 (133498785), galnt1 (133500595), galnt4 (133501861), galnt12 (133501868), 133502160, 133505105, 133505107, galnt7 (133506631), 133508806, 133512186, galnt13 (133512473), galnt3 (133512723), galnt16 (133513547).
* UDP-D-galactose + Tn antigen <=> UDP + Thomsen-Friedenreich antigen (R05908, EC 2.4.1.122). Catalysed by glycoprotein-N-acetylgalactosamine 3-beta-galactosyltransferase: c1galt1lb (133507601), c1galt1a (133511651); C1GALT1-specific chaperone 1: c1galt1c1 (133508760).
* Dolichyl phosphate D-mannose + [Protein]-L-serine <=> Dolichyl phosphate + G13027 (R07620, EC 2.4.1.109). Catalysed by dolichyl-phosphate-mannose-protein mannosyltransferase: pomt1 (133499120), pomt2 (133513728).
* UDP-D-xylose + G13051 <=> UDP + G03532 (R09290, EC 2.4.2.42). Catalysed by UDP-D-xylose:beta-D-glucoside alpha-1,3-D-xylosyltransferase: 133502265, gxylt2 (133507120).
* GDP-L-fucose + [Protein]-L-serine <=> GDP + G13052 (R09295, EC 2.4.1.221). Catalysed by peptide-O-fucosyltransferase: pofut1 (133511115), pofut2 (133511924).
* UDP-N-acetyl-D-glucosamine + G13052 <=> UDP + G13053 (R09296, EC 2.4.1.222). Catalysed by fringe: rfng (133495263), 133506510, mfng (133506668), lfng (133514420).
* CMP-N-acetylneuraminate + G13054 <=> CMP + G05914 (R09297, EC 2.4.3.6). Catalysed by N-acetyllactosaminide alpha-2,3-sialyltransferase (sialyltransferase 6): st3gal3b (133510511).
* CMP-N-acetylneuraminate + G13054 <=> CMP + G10982 (R09298, EC 2.4.3.1). Catalysed by beta-galactoside alpha-2,6-sialyltransferase (sialyltransferase 1): st6gal1 (133491851); beta-galactoside alpha-2,6-sialyltransferase (sialyltransferase 2): st6gal2a (133512194).
* UDP-D-galactose + G13053 <=> UDP + G13054 (R09299, EC 2.4.1.-). Catalysed by beta-1,4-galactosyltransferase 1: 133493033, b4galt1l (133508416); beta-1,4-galactosyltransferase 2: b4galt2 (133511168); beta-1,4-galactosyltransferase 3: b4galt3 (133496638), si:dkey-199f5.8 (133500951), 133509909.
* UDP-N-acetyl-D-glucosamine + [Protein]-L-serine <=> UDP + G12573 (R09304, EC 2.4.1.255). Catalysed by protein O-GlcNAc transferase: ogt.1 (133508485); EGF domain-specific O-GlcNAc transferase: eogt (133507820).
* UDP-D-glucose + [Protein]-L-serine <=> UDP + G13051 (R09315, EC 2.4.1.376). Catalysed by EGF-domain serine glucosyl/xylosyltransferase: poglut1 (133509889).
* UDP-D-glucose + G13052 <=> UDP + G10981 (R09316, EC 2.4.1.-). Catalysed by UDP-glucose:O-linked fucose beta-1,3-glucosyltransferase: b3glcta (133505206).
* UDP-D-xylose + G03532 <=> UDP + G10913 (R12637, EC 2.4.2.62). Catalysed by xylosyl alpha-1,3-xylosyltransferase: xxylt1 (133504054).

## Other genes on the map
* pofut4 (133508715): peptide-O-fucosyltransferase [K11257; EC 2.4.1.221]
